Organism: Bos taurus

Reactions catalysed
Homogentisic acid + Oxygen => Maleylacetoacetic acid

Enzyme or complex: Homogentisate 1,2-dioxygenase (HGD, UniProt B8YB76)